Dimethyl Sulfoxide Electron Transfer (SMP0466224)

Organism: Raoultella planticola
Category: Metabolite Pathway / Metabolic
Propagated by homology from SMP0001906

Description
The pathway can start in various spots. First step in this case starts with NADH interacting with a menaquinone oxidoreductase resulting in the release of a NADH and a hydrogen Ion, at the same time in the inner membrane a menaquinone interacts with 2 electrons and 2 hydrogen ions thus releasing a menaquinol. This allows for 4 hydrogen ions to be transferred from the cytosol to the periplasmic space. The menaquinol then interacts with a dimethyl sulfoxide reductase resulting in the release of 2 hydrogen ion and 2 electrons. At the same time dimethyl sulfoxide and 2 hydrogen ions interact with the enzyme resulting in the release of a dimethyl sulfide and a water molecule, this reaction happening in the periplasmic space. The second set of reactions starts with a hydrogen interacting with a menaquinone oxidoreductase resulting in the release of two electrons being released into the inner membrane which then react with with 2 hydrogen ion and a menaquinone to produce a menaquinol. This menaquinol then reacts with a trimethylamine N-oxide reductase following the same steps as mentioned before. The third set of reactions starts with with formate interacting with a formate dehydrogenase-O resulting in a release of carbon dioxide and a hydrogen ion, this releases 2 electrons that interact with a menaquinone and two hydrogen ions. This releases a menaquinol which then reacts with a trimethylamine N-oxide reductase following the same steps as mentioned before

Compounds and other labels in the diagram
Carbon dioxide; Dimethylsulfide; Dimethyl sulfoxide; Electron; Formic acid; Hydrogen Ion; Menaquinol 8; menaquinone-8; NAD; NADH; NAD  H+; Protein; Sulfate; Water